L-tryptophan biosynthesis in Lysobacter antibioticus

Class: Amino-acid biosynthesis. Proteins placed by automatic annotation (unreviewed entries).

Sub-pathway: L-tryptophan from chorismate
Step 1 of 5: anthranilate synthase (EC 4.1.3.27). Genes: trpE (LA76x_1037, A0A0S2F6Y6), trpE (A0A2I6J4A1)
  chorismate + L-glutamine = anthranilate + pyruvate + L-glutamate + H(+) [RHEA:21732]
Step 2 of 5: anthranilate phosphoribosyltransferase (EC 2.4.2.18). Genes: trpD (LA76x_1046, A0A0S2F6M9)
  N-(5-phospho-beta-D-ribosyl)anthranilate + diphosphate = 5-phospho-alpha-D-ribose 1-diphosphate + anthranilate [RHEA:11768]
Step 3 of 5: phosphoribosylanthranilate isomerase (EC 5.3.1.24). Genes: trpF (LA76x_3000, A0A0S2DRD1)
  N-(5-phospho-beta-D-ribosyl)anthranilate = 1-(2-carboxyphenylamino)-1-deoxy-D-ribulose 5-phosphate [RHEA:21540]
Step 4 of 5: indole-3-glycerol-phosphate synthase (EC 4.1.1.48). Genes: trpC (LA76x_1048, A0A0S2DXH3)
  1-(2-carboxyphenylamino)-1-deoxy-D-ribulose 5-phosphate + H(+) = (1S,2R)-1-C-(indol-3-yl)glycerol 3-phosphate + CO2 + H2O [RHEA:23476]
Step 5 of 5: tryptophan synthase (EC 4.2.1.20). Genes: trpA (LA76x_2996, A0A0S2DRC0), trpB (LA76x_2998, A0A0S2FCA3)
  (1S,2R)-1-C-(indol-3-yl)glycerol 3-phosphate + L-serine = D-glyceraldehyde 3-phosphate + L-tryptophan + H2O [RHEA:10532]
